Galactose metabolism in Bifidobacterium longum ERR2221351
Subsystem of AGORA2 Bifidobacterium longum ERR2221351, a genome-scale metabolic model of Bifidobacterium longum ERR2221351, version 2.01. It holds 7 reactions and 10 genes.

1. b-galactosidase, EC 3.2.1.23
   Water + Lactose → D-Galactose + D-glucose  (cytosol)
   Genes: ERR2221351.contigs.RAST.CDS.1691 or ERR2221351.contigs.RAST.CDS.1802 or ERR2221351.contigs.RAST.CDS.87 or ERR2221351.contigs.RAST.CDS.973 or ERR2221351.contigs.RAST.CDS.89

2. Galactokinase, EC 2.7.1.6
   ATP + D-Galactose → ADP + D-galactopyranose 1-phosphate + proton  (cytosol)
   Genes: ERR2221351.contigs.RAST.CDS.1774

3. Galactose-1-Phosphate Uridylyltransferase, EC 2.7.7.10, 2.7.7.64
   D-galactopyranose 1-phosphate + proton + UTP ⇌ Diphosphate + UDP-D-galactose(2-)  (cytosol)
   Genes: ERR2221351.contigs.RAST.CDS.1775

4. UDPglucose 4-Epimerase, EC 5.1.3.2
   UDPglucose ⇌ UDP-D-galactose(2-)  (cytosol)
   Genes: ERR2221351.contigs.RAST.CDS.1906 or ERR2221351.contigs.RAST.CDS.1933

5. UDPglucose-Hexose-1-Phosphate Uridylyltransferase, EC 2.7.7.12
   D-galactopyranose 1-phosphate + UDPglucose ⇌ D-Glucose 1-phosphate + UDP-D-galactose(2-)  (cytosol)

6. UTP-Glucose-1-Phosphate Uridylyltransferase, EC 2.7.7.9
   D-Glucose 1-phosphate + proton + UTP ⇌ Diphosphate + UDPglucose  (cytosol)
   Genes: ERR2221351.contigs.RAST.CDS.431

7. Tagatose-bisphosphate aldolase, EC 4.1.2.40
   D-Tagatose 1,6-biphosphate ⇌ Dihydroxyacetone phosphate + Glyceraldehyde 3-phosphate  (cytosol)

Genes: ERR2221351.contigs.RAST.CDS.1774, ERR2221351.contigs.RAST.CDS.1775, ERR2221351.contigs.RAST.CDS.431, ERR2221351.contigs.RAST.CDS.1691, ERR2221351.contigs.RAST.CDS.1802, ERR2221351.contigs.RAST.CDS.87, ERR2221351.contigs.RAST.CDS.973, ERR2221351.contigs.RAST.CDS.89, ERR2221351.contigs.RAST.CDS.1906, ERR2221351.contigs.RAST.CDS.1933